Organism: Elusimicrobium minutum Pei191. Proteins placed by automatic annotation (unreviewed entries).

Sub-pathway: L-histidine from 5-phospho-alpha-D-ribose 1-diphosphate
Step 1 of 9: ATP phosphoribosyltransferase (EC 2.4.2.17). Genes: hisG (Emin_0714, B2KCM3)
  1-(5-phospho-beta-D-ribosyl)-ATP + diphosphate = 5-phospho-alpha-D-ribose 1-diphosphate + ATP [RHEA:18473]
Step 3 of 9: phosphoribosyl-AMP cyclohydrolase (EC 3.5.4.19); phosphoribosyl-ATP diphosphatase (EC 3.6.1.31). Genes: hisI (Emin_0718, B2KCM7)
  1-(5-phospho-beta-D-ribosyl)-5'-AMP + H2O = 1-(5-phospho-beta-D-ribosyl)-5-[(5-phospho-beta-D-ribosylamino)methylideneamino]imidazole-4-carboxamide [RHEA:20049]
  1-(5-phospho-beta-D-ribosyl)-ATP + H2O = 1-(5-phospho-beta-D-ribosyl)-5'-AMP + diphosphate + H(+) [RHEA:22828]
Step 5 of 9: imidazole glycerol-phosphate synthase (EC 4.3.2.10); glutaminase (EC 3.5.1.2). Genes: hisH (Emin_1497, B2KEU9)
  5-[(5-phospho-1-deoxy-D-ribulos-1-ylimino)methylamino]-1-(5-phospho-beta-D-ribosyl)imidazole-4-carboxamide + L-glutamine = D-erythro-1-(imidazol-4-yl)glycerol 3-phosphate + 5-amino-1-(5-phospho-beta-D-ribosyl)imidazole-4-carboxamide + L-glutamate + H(+) [RHEA:24793]
  L-glutamine + H2O = L-glutamate + NH4(+) [RHEA:15889]
Step 6 of 9: imidazoleglycerol-phosphate dehydratase (EC 4.2.1.19); histidinol-phosphatase (EC 3.1.3.15). Genes: hisB (Emin_0716, B2KCM5)
  D-erythro-1-(imidazol-4-yl)glycerol 3-phosphate = 3-(imidazol-4-yl)-2-oxopropyl phosphate + H2O [RHEA:11040]
  L-histidinol phosphate + H2O = L-histidinol + phosphate [RHEA:14465]
Step 9 of 9: histidinol dehydrogenase (EC 1.1.1.23). Genes: hisD (Emin_0715, B2KCM4)
  L-histidinol + 2 NAD(+) + H2O = L-histidine + 2 NADH + 3 H(+) [RHEA:20641]

Pathway: L-histidine biosynthesis (amino-acid biosynthesis) in Elusimicrobium minutum Pei191.
